O-Antigen nucleotide sugar biosynthesis - Aeromicrobium wangtongii
KEGG pathway awn00541
Organism: Aeromicrobium wangtongii (Prokaryotes > Bacteria > Actinomycetota > Aeromicrobium)
Genes are placed on KEGG's reference pathway by orthology. The organism may not use every step.
Class: Metabolism > Glycan biosynthesis and metabolism

dTDP-L-Rha biosynthesis, Glc-1P => dTDP-L-Rha (module M00793, complete in this genome):
1) D-Glucose 1-phosphate => dTDP-glucose. dTTP + D-Glucose 1-phosphate <=> Diphosphate + dTDP-glucose (R02328, EC 2.7.7.24). Catalysed by glucose-1-phosphate thymidylyltransferase: rfbA (NQV15_03010).
2) dTDP-glucose => dTDP-4-oxo-6-deoxy-D-glucose. dTDP-glucose <=> dTDP-4-oxo-6-deoxy-D-glucose + H2O (R06513, EC 4.2.1.46). Catalysed by dTDP-glucose 4,6-dehydratase: rfbB (NQV15_03005).
3) dTDP-4-oxo-6-deoxy-D-glucose <=> dTDP-4-dehydro-beta-L-rhamnose (R06514, EC 5.1.3.13). Catalysed by dTDP-4-dehydrorhamnose 3,5-epimerase: NQV15_14200; dTDP-4-dehydrorhamnose 3,5-epimerase/reductase: NQV15_03000.
4) dTDP-4-dehydro-beta-L-rhamnose => dTDP-L-rhamnose. dTDP-L-rhamnose + NADP+ <=> dTDP-4-dehydro-beta-L-rhamnose + NADPH + H+ (R02777, EC 1.1.1.133). Catalysed by dTDP-4-dehydrorhamnose 3,5-epimerase/reductase: NQV15_03000.

GDP-D-Rha4N biosynthesis, Fru-6P => GDP-D-Rha4N (module M01006, complete in this genome):
1) D-Fructose 6-phosphate => D-Mannose 6-phosphate. D-Mannose 6-phosphate <=> D-Fructose 6-phosphate (R00772, EC 5.3.1.8). Catalysed by mannose-6-phosphate isomerase: manA (NQV15_02400).
2) D-Mannose 6-phosphate <=> D-Mannose 1-phosphate (R01818, EC 5.4.2.8). Catalysed by phosphomannomutase: NQV15_04430, NQV15_14305.
3) D-Mannose 1-phosphate <=> GDP-mannose. GTP + D-Mannose 1-phosphate <=> Diphosphate + GDP-mannose (R00885, EC 2.7.7.13). Catalysed by mannose-1-phosphate guanylyltransferase: NQV15_02405, NQV15_07265.
4) GDP-mannose => GDP-4-dehydro-6-deoxy-D-mannose. GDP-mannose <=> GDP-4-dehydro-6-deoxy-D-mannose + H2O (R00888, EC 4.2.1.47). Catalysed by GDPmannose 4,6-dehydratase: gmd (NQV15_00560).
5) GDP-4-dehydro-6-deoxy-D-mannose => GDP-4-amino-4,6-dideoxy-alpha-D-mannose. GDP-4-amino-4,6-dideoxy-alpha-D-mannose + 2-Oxoglutarate <=> GDP-4-dehydro-6-deoxy-D-mannose + L-Glutamate (R10460, EC 2.6.1.102). Catalysed by perosamine synthetase: NQV15_01095.

UDP-ManNAcA biosynthesis, UDP-GlcNAc => UDP-ManNAcA (module M01014, complete in this genome):
1) UDP-N-acetyl-alpha-D-glucosamine <=> UDP-N-acetyl-D-mannosamine (R00420, EC 5.1.3.14). Catalysed by UDP-N-acetylglucosamine 2-epimerase (non-hydrolysing): wecB (NQV15_03480).
2) UDP-N-acetyl-D-mannosamine => UDP-N-acetyl-D-mannosaminouronate. UDP-N-acetyl-D-mannosamine + 2 NAD+ + H2O <=> UDP-N-acetyl-D-mannosaminouronate + 2 NADH + 2 H+ (R03317, EC 1.1.1.336). Catalysed by UDP-N-acetyl-D-mannosaminuronic acid dehydrogenase: wecC (NQV15_03470).

GDP-DDmanHep biosynthesis, sedoheptulose-7P => GDP-DDmanHep (module M01028, partly present):
1) Sedoheptulose 7-phosphate <=> D-glycero-alpha-D-manno-Heptose 7-phosphate (R09769, EC 5.3.1.28). Catalysed by D-sedoheptulose 7-phosphate isomerase: NQV15_07325.
2) D-glycero-alpha-D-manno-Heptose 7-phosphate => D-glycero-alpha-D-manno-Heptose 1,7-bisphosphate. D-glycero-alpha-D-manno-Heptose 7-phosphate + ATP <=> D-glycero-alpha-D-manno-Heptose 1,7-bisphosphate + ADP (R09770, EC 2.7.1.168). Catalysed by D-glycero-alpha-D-manno-heptose-7-phosphate kinase: NQV15_07320.
3) D-glycero-alpha-D-manno-Heptose 1,7-bisphosphate => D-glycero-alpha-D-manno-Heptose 1-phosphate. D-glycero-alpha-D-manno-Heptose 1,7-bisphosphate + H2O <=> D-glycero-alpha-D-manno-Heptose 1-phosphate + Orthophosphate (R09771, EC 3.1.3.83). Catalysed by D-glycero-D-manno-heptose 1,7-bisphosphate phosphatase: NQV15_07330.
4) D-glycero-alpha-D-manno-Heptose 1-phosphate => GDP-D-glycero-alpha-D-manno-heptose. Reaction R09772. No gene is listed for this step.

Further reactions:
UDP-glucose => UDP-glucuronate. UDP-glucose + H2O + 2 NAD+ <=> UDP-glucuronate + 2 NADH + 2 H+ (R00286, EC 1.1.1.22). Catalysed by UDPglucose 6-dehydrogenase: NQV15_00605.
Sedoheptulose 7-phosphate <=> D-glycero-beta-D-manno-Heptose 7-phosphate (R05645, EC 5.3.1.28). Catalysed by D-sedoheptulose 7-phosphate isomerase: NQV15_07325.
D-glycero-beta-D-manno-Heptose 1,7-bisphosphate => D-glycero-beta-D-manno-Heptose 1-phosphate. D-glycero-beta-D-manno-Heptose 1,7-bisphosphate + H2O <=> D-glycero-beta-D-manno-Heptose 1-phosphate + Orthophosphate (R05647, EC 3.1.3.82). Catalysed by D-glycero-D-manno-heptose 1,7-bisphosphate phosphatase: NQV15_07330.
D-Glucose 1-phosphate <=> CDP-glucose. CTP + D-Glucose 1-phosphate <=> Diphosphate + CDP-glucose (R00956, EC 2.7.7.33). Catalysed by glucose-1-phosphate cytidylyltransferase: NQV15_14215.
UDP-2-acetamido-3-amino-2,3-dideoxy-alpha-D-glucuronate => UDP-2,3-diacetamido-2,3-dideoxy-alpha-D-glucuronate. Acetyl-CoA + UDP-2-acetamido-3-amino-2,3-dideoxy-alpha-D-glucuronate <=> CoA + UDP-2,3-diacetamido-2,3-dideoxy-alpha-D-glucuronate (R10100, EC 2.3.1.201). Catalysed by UDP-2-acetamido-3-amino-2,3-dideoxy-glucuronate N-acetyltransferase: NQV15_03560.
GDP-4-dehydro-6-deoxy-D-mannose => GDP-L-fucose. GDP-L-fucose + NADP+ <=> GDP-4-dehydro-6-deoxy-D-mannose + NADPH + H+ (R05692, EC 1.1.1.271). Catalysed by GDP-L-fucose synthase: NQV15_00555.
D-Glucose 1-phosphate <=> UDP-glucose. UTP + D-Glucose 1-phosphate <=> Diphosphate + UDP-glucose (R00289, EC 2.7.7.9). Catalysed by UTP--glucose-1-phosphate uridylyltransferase: NQV15_03145.
N-Acetyl-alpha-D-glucosamine 1-phosphate => UDP-N-acetyl-alpha-D-glucosamine. UTP + N-Acetyl-alpha-D-glucosamine 1-phosphate <=> Diphosphate + UDP-N-acetyl-alpha-D-glucosamine (R00416, EC 2.7.7.23). Catalysed by bifunctional UDP-N-acetylglucosamine pyrophosphorylase / glucosamine-1-phosphate N-acetyltransferase: glmU (NQV15_03370).

Modules complete in this genome:
dTDP-L-Rha biosynthesis, Glc-1P => dTDP-L-Rha (M00793)
GDP-L-Fuc biosynthesis, GDP-Man => GDP-L-Fuc (M01016)
GDP-D-Rha4N biosynthesis, Fru-6P => GDP-D-Rha4N (M01006)
UDP-ManNAcA biosynthesis, UDP-GlcNAc => UDP-ManNAcA (M01014)
